Pathway: Ribosome biogenesis in eukaryotes - Archaeoglobus fulgidus DSM 8774
KEGG pathway afg03008
Organism: Archaeoglobus fulgidus DSM 8774 (Prokaryotes > Archaea > Methanobacteriota > Archaeoglobus)
Derived from the reference map by orthology, which does not show that the pathway is active here.
Class: Genetic Information Processing > Translation

## Genes
* AFULGI_00012030: putative exosome subunit/U3 small nucleolar ribonucleoprotein (snoRNP) component [K14561]
* AFULGI_00023570: Protein implicated in ribosomal biogenesis, Nop56p-like protein [K14564]
* AFULGI_00005350: putative Zn-ribbon RNA-binding protein [K11130]
* AFULGI_00008140: hypothetical protein [K14568; EC 2.1.1.260]
* AFULGI_00021760: RNase P/RNase MRP subunit p29 [K03538; EC 3.1.26.5]
* AFULGI_00004970: RNase P/RNase MRP subunit POP5 [K03537; EC 3.1.26.5]
* AFULGI_00026170: RNase P/RNase MRP subunit p30 [K03539; EC 3.1.26.5]
* AFULGI_00004320: small GTP-binding protein domain protein [K06943]
* AFULGI_00022320: NMD protein affecting ribosome stability and mRNA decay [K07562]
* AFULGI_00023330: translation initiation factor eIF-6, putative [K03264]
* AFULGI_00004990: rRNA metabolism protein, SBDS family [K14574]
* AFULGI_00022650: putative nucleotide kinase [K18532; EC 2.7.4.3]
* AFULGI_00020560: Serine/threonine protein kinase involved in cell cycle control [K07178; EC 2.7.11.1]
* AFULGI_00026910: RIO-like serine/threonine protein kinase fused to N-terminal HTH domain protein [K07179; EC 2.7.11.1]
